MapMan bin: Protein biosynthesis > translation initiation > Pre-Initiation Complex (PIC) module > eIF3 mRNA-to-PIC binding complex > component eIF3j
Species: Triticum aestivum
Database: MapMan bin assignment (PLAZA 5.0)
Identifier: 17.4.1.3.10
Parent bin: Protein biosynthesis > translation initiation > Pre-Initiation Complex (PIC) module > eIF3 mRNA-to-PIC binding complex

Genes assigned to this bin (2):
- LOC123131878 (eukaryotic translation initiation factor 3 subunit J-A)
- LOC123135849 (eukaryotic translation initiation factor 3 subunit J-A)
